# Valine Biosynthesis (SMP0394349, PW404502)

Organism: Alistipes putredinis DSM 17216
Category: Metabolite Pathway / Metabolic
Propagated by homology from SMP0000832

## Description
The pathway of valine biosynthesis starts with pyruvic acid interacting with a hydrogen ion through a acetolactate synthase / acetohydroxybutanoate synthase or a acetohydroxybutanoate synthase / acetolactate synthase resulting in the release of carbon dioxide and (S)-2-acetolactate. The latter compound then interacts with a hydrogen ion through an NADPH driven acetohydroxy acid isomeroreductase resulting in the release of a NADP and an (R) 2,3-dihydroxy-3-methylvalerate. The latter compound is then dehydrated by a dihydroxy acid dehydratase resulting in the release of water and isovaleric acid. Isovaleric acid interacts with an L-glutamic acid through a Valine Transaminase resulting in a oxoglutaric acid and an L-valine. L-valine is then transported into the periplasmic space through a L-valine efflux transporter.

## Proteins
Pyruvate dehydrogenase

## Genes in the diagram
murF, ALIPUT_02718, hutH, ALIPUT_02346, ilvE, ALIPUT_00999, ftcD

## Compounds and other labels in the diagram
(R)-2,3-Dihydroxy-isovalerate; (S)-2-Acetolactate; Carbon dioxide; Hydrogen Ion; Isovaleric acid; L-Glutamic acid; L-Valine; NADP; NADPH; Oxoglutaric acid; Pyruvic acid; Water